# Styrene degradation - Flavihumibacter fluvii
KEGG pathway flc00643
Organism: Flavihumibacter fluvii (Prokaryotes > Bacteria > Bacteroidota > Flavihumibacter)
The steps and any description are KEGG's general ones. This genome's genes are matched to them by orthology.
Class: Metabolism > Xenobiotics biodegradation and metabolism

## Reactions
- Homogentisate => 4-Maleylacetoacetate. Homogentisate + Oxygen <=> 4-Maleylacetoacetate (R02519, EC 1.13.11.5). Catalysed by homogentisate 1,2-dioxygenase: KJS93_04790.
- Acrylamide => Acrylic acid. Acrylic acid + Ammonia <=> Acrylamide + H2O (R05551, EC 3.5.1.4). Catalysed by amidase: KJS93_07650.
- 2-Phenylacetamide => Phenylacetic acid. 2-Phenylacetamide + H2O <=> Phenylacetic acid + Ammonia (R02540, EC 3.5.1.4). Catalysed by amidase: KJS93_07650.
